MapMan bin: Cell wall organisation > pectin > homogalacturonan > biosynthesis > methyltransferase (QUA)
Species: Brachypodium distachyon
Database: MapMan bin assignment (PLAZA 5.0)
Identifier: 21.3.1.1.2
Parent bin: Cell wall organisation > pectin > homogalacturonan > biosynthesis

Genes assigned to this bin (1):
- LOC100830170 (probable methyltransferase PMT13)
